Organism: Thermus arciformis. Proteins placed by automatic annotation (unreviewed entries).

Sub-pathway: protoheme from protoporphyrin-IX
Step 1 of 1: protoporphyrin ferrochelatase (EC 4.98.1.1); coproporphyrin ferrochelatase (EC 4.99.1.9). Genes: hemH (SAMN04488243_10343, A0A1G7DM34)
  heme b + 2 H(+) = protoporphyrin IX + Fe(2+) [RHEA:22584]
  Fe-coproporphyrin III + 2 H(+) = coproporphyrin III + Fe(2+) [RHEA:49572]

Not placed at a step:
Member: coproporphyrinogen III oxidase (coproporphyrin-forming) (EC 1.3.3.15). Genes: SAMN04488243_10342 (A0A1G7DM10)
  coproporphyrinogen III + 3 O2 = coproporphyrin III + 3 H2O2 [RHEA:43436]

Pathway: protoheme biosynthesis (porphyrin-containing compound metabolism) in Thermus arciformis.
